UDP-N-acetyl-alpha-D-glucosamine biosynthesis in Toxostoma redivivum

Class: Nucleotide-sugar biosynthesis. Proteins placed by automatic annotation (unreviewed entries).

Sub-pathway: N-acetyl-alpha-D-glucosamine 1-phosphate from alpha-D-glucosamine 6-phosphate (route I)
Step 1 of 2: glucosamine-phosphate N-acetyltransferase (EC 2.3.1.4). Genes: Gnpnat1 (TOXRED_R14516, A0A7K5JA02)
  D-glucosamine 6-phosphate + acetyl-CoA = N-acetyl-D-glucosamine 6-phosphate + CoA + H(+) [RHEA:10292]
Step 2 of 2: phosphoacetylglucosamine mutase (EC 5.4.2.3). Genes: Pgm3 (TOXRED_R12899, A0A7K5IXD2)
  N-acetyl-alpha-D-glucosamine 1-phosphate = N-acetyl-D-glucosamine 6-phosphate [RHEA:23804]

Sub-pathway: alpha-D-glucosamine 6-phosphate from D-fructose 6-phosphate
Step 1 of 1: glutamine--fructose-6-phosphate transaminase (isomerizing) (EC 2.6.1.16). Genes: Gfpt1 (TOXRED_R13278, A0A7K5III9), Gfpt2 (TOXRED_R11171, A0A7K5IQ65)
  D-fructose 6-phosphate + L-glutamine = D-glucosamine 6-phosphate + L-glutamate [RHEA:13237]
